Carbohydrate-active enzymes of one genome, by CAZy family (locus or protein name [GenBank protein]).
Glycoside Hydrolases (GH) in 29 proteins; GlycosylTransferases (GT) in 3 proteins; Carbohydrate-Binding Modules (CBM) in 2 proteins

GH2
  BK010_00905 [AUD63975.1]
GH3
  BK010_00235 [AUD62103.1]
  BK010_00910 [AUD62224.1]
GH5
  BK010_08440 [AUD63616.1]
  BK010_08950 [AUD63710.1]
GH13
  BK010_06905 [AUD63330.1]
  BK010_00895 [AUD62222.1]
  BK010_06930 [AUD63335.1]
  BK010_06185 [AUD63196.1]
  BK010_04655 [AUD62908.1]
  BK010_09455 [AUD63804.1]
  BK010_07045 [AUD63357.1]
GH16
  BK010_05625 [AUD63092.1]
  BK010_05685 [AUD63103.1]
GH17
  BK010_00705 [AUD63971.1]
  BK010_00700 [AUD63970.1]
  BK010_08945 [AUD63709.1]
  BK010_08435 [AUD63615.1]
GH18
  BK010_06155 [AUD63190.1]
GH20
  BK010_04940 [AUD62962.1]
GH30
  BK010_06445 [AUD63246.1]
GH31
  BK010_09635 [AUD64050.1]
GH36
  BK010_00900 [AUD62223.1]
GH65
  BK010_06470 [AUD63251.1]
GH81
  BK010_04495 (fragment) [AUD62879.1]
GH94
  BK010_05615 [AUD63090.1]
GH161
  BK010_05635 [AUD63094.1]
GT4
  BK010_04795 [AUD62935.1]
GT20
  BK010_03100 [AUD62621.1]
GT35
  BK010_06935 [AUD63336.1]
CBM34+GH13
  BK010_06910 [AUD63331.1]
CBM48+GH13
  BK010_06920 [AUD63333.1]

Name of this entry: Tenericutes bacterium MO-XQ.